Pyrimidine catabolism in Enterobacter aerogenes ERR2221162
Subsystem of AGORA2 Enterobacter aerogenes ERR2221162, a genome-scale metabolic model of Enterobacter aerogenes ERR2221162, version 2.01. It holds 11 reactions and 9 genes.

1. DCMP Deaminase, EC 3.5.4.12
   dCMP + Water + proton <=> dUMP + Ammonium  (cytosol)
   Genes: ERR2221162.contigs.RAST.CDS.3882

2. 5-Nucleotidase (dUMP), EC 3.1.3.5, 3.1.3.89
   dUMP + Water => Deoxyuridine + hydrogenphosphate  (cytosol)
   Genes: (ERR2221162.contigs.RAST.CDS.1435 or ERR2221162.contigs.RAST.CDS.2329) or (ERR2221162.contigs.RAST.CDS.2052 or ERR2221162.contigs.RAST.CDS.566)

3. DUTP Diphosphatase, EC 3.6.1.-, 3.6.1.23, 3.6.1.9
   dUTP + Water => dUMP + proton + Diphosphate  (cytosol)
   Genes: ERR2221162.contigs.RAST.CDS.3915

4. 5-Nucleotidase (UMP), EC 3.1.3.5
   Water + UMP => hydrogenphosphate + Uridine  (cytosol)
   Genes: ERR2221162.contigs.RAST.CDS.1435 or ERR2221162.contigs.RAST.CDS.2329

5. Pyrimidine-Nucleoside Phosphorylase (Uracil), EC 2.4.2.2, 2.4.2.3
   hydrogenphosphate + Uridine <=> alpha-D-Ribose 1-phosphate + uracil  (cytosol)
   Genes: ERR2221162.contigs.RAST.CDS.2488

6. 5-Nucleotidase (dCMP), EC 3.1.3.5, 3.1.3.89
   dCMP + Water => Deoxycytidine + hydrogenphosphate  (cytosol)
   Genes: ERR2221162.contigs.RAST.CDS.1435 or ERR2221162.contigs.RAST.CDS.2329

7. Deoxycytidine Deaminase, EC 3.5.4.5
   Deoxycytidine + Water + proton => Deoxyuridine + Ammonium  (cytosol)
   Genes: ERR2221162.contigs.RAST.CDS.4433

8. 5-Nucleotidase (CMP), EC 3.1.3.5, 3.1.3.91
   CMP + Water => Cytidine + hydrogenphosphate  (cytosol)
   Genes: ERR2221162.contigs.RAST.CDS.2329 or ERR2221162.contigs.RAST.CDS.1435

9. Cytidine Deaminase, EC 3.5.4.5
   Cytidine + Water + proton => Ammonium + Uridine  (cytosol)
   Genes: ERR2221162.contigs.RAST.CDS.4433

10. 5-Nucleotidase (dTMP), EC 3.1.3.35, 3.1.3.5, 3.1.3.89
   dTMP + Water => hydrogenphosphate + Thymidine  (cytosol)
   Genes: ERR2221162.contigs.RAST.CDS.1435 or ERR2221162.contigs.RAST.CDS.2329

11. Thymidine Phosphorylase, EC 2.4.2.2, 2.4.2.4
   hydrogenphosphate + Thymidine <=> 2-Deoxy-D-ribose 1-phosphate + Thymine  (cytosol)
   Genes: ERR2221162.contigs.RAST.CDS.2561